CTP biosynthesis via salvage pathway in Climacteris rufus

Class: Pyrimidine metabolism. Proteins placed by automatic annotation (unreviewed entries).

Sub-pathway: CTP from cytidine
Step 1 of 3: uridine/cytidine kinase (EC 2.7.1.48). Genes: Uck1 (CLIRUF_R12152, A0A7K6R9M4)
  uridine + ATP = UMP + ADP + H(+) [RHEA:16825]
  cytidine + ATP = CMP + ADP + H(+) [RHEA:24674]
Step 1 of 3: uridine/cytidine kinase (EC 2.7.1.48). Genes: Uck2 (CLIRUF_R08769, A0A7K6QB24), Uckl1_1 (CLIRUF_R12866, A0A7K6R4D1)
  cytidine + ATP = CMP + ADP + H(+) [RHEA:24674]
  uridine + ATP = UMP + ADP + H(+) [RHEA:16825]
